Pyrimidine metabolism - Chloroflexus aurantiacus
KEGG pathway cau00240
Organism: Chloroflexus aurantiacus (Prokaryotes > Bacteria > Chloroflexota > Chloroflexus)
The steps and any description are KEGG's general ones. This genome's genes are matched to them by orthology.
Class: Metabolism > Nucleotide metabolism

Pyrimidine ribonucleotide biosynthesis, UMP => UDP/UTP,CDP/CTP (module M00052, complete in this genome):
1. UMP <=> UDP. ATP + UMP <=> ADP + UDP (R00158, EC 2.7.4.22). Catalysed by uridylate kinase: Caur_3567.
2. UDP <=> UTP. ATP + UDP <=> ADP + UTP (R00156, EC 2.7.4.6). Catalysed by nucleoside-diphosphate kinase: Caur_0697.
3. UTP => CTP. ATP + UTP + Ammonia <=> ADP + Orthophosphate + CTP (R00571, EC 6.3.4.2). Catalysed by CTP synthase: Caur_1122. Alternatively: ATP + UTP + L-Glutamine + H2O <=> ADP + Orthophosphate + CTP + L-Glutamate (R00573, EC 6.3.4.2). Catalysed by CTP synthase: Caur_1122.
4. CTP <=> CDP. ATP + CDP <=> ADP + CTP (R00570, EC 2.7.4.6). Catalysed by nucleoside-diphosphate kinase: Caur_0697.

Deoxyribonucleotide biosynthesis, ADP/GDP/CDP/UDP => dATP/dGTP/dCTP/dUTP (module M00053, complete in this genome):
1. ADP => dADP. dADP + Thioredoxin disulfide + H2O <=> Thioredoxin + ADP (R02017, EC 1.17.4.1). Catalysed by ribonucleoside-diphosphate reductase alpha chain: Caur_1750; ribonucleoside-diphosphate reductase beta chain: Caur_3331.
2. dADP => dATP. ATP + dADP <=> ADP + dATP (R01137, EC 2.7.4.6). Catalysed by nucleoside-diphosphate kinase: Caur_0697.
3. New starting compound: GDP => dGDP. dGDP + Thioredoxin disulfide + H2O <=> GDP + Thioredoxin (R02019, EC 1.17.4.1). Catalysed by ribonucleoside-diphosphate reductase alpha chain: Caur_1750; ribonucleoside-diphosphate reductase beta chain: Caur_3331.
4. dGDP => dGTP. ATP + dGDP <=> ADP + dGTP (R01857, EC 2.7.4.6). Catalysed by nucleoside-diphosphate kinase: Caur_0697.
5. New starting compound: CDP => dCDP. dCDP + Thioredoxin disulfide + H2O <=> Thioredoxin + CDP (R02024, EC 1.17.4.1). Catalysed by ribonucleoside-diphosphate reductase alpha chain: Caur_1750; ribonucleoside-diphosphate reductase beta chain: Caur_3331.
6. dCDP <=> dCTP. ATP + dCDP <=> ADP + dCTP (R02326, EC 2.7.4.6). Catalysed by nucleoside-diphosphate kinase: Caur_0697.
7. New starting compound: UDP => dUDP. dUDP + Thioredoxin disulfide + H2O <=> Thioredoxin + UDP (R02018, EC 1.17.4.1). Catalysed by ribonucleoside-diphosphate reductase alpha chain: Caur_1750; ribonucleoside-diphosphate reductase beta chain: Caur_3331.
8. dUDP <=> dUTP. ATP + dUDP <=> ADP + dUTP (R02331, EC 2.7.4.6). Catalysed by nucleoside-diphosphate kinase: Caur_0697.

De novo pyrimidine biosynthesis, glutamine (+ PRPP) => UMP (module M00051, partly present):
1. L-Glutamine => Carbamoyl phosphate. 2 ATP + L-Glutamine + HCO3- + H2O <=> 2 ADP + Orthophosphate + L-Glutamate + Carbamoyl phosphate (R00575, EC 6.3.5.5). Catalysed by carbamoyl-phosphate synthase large subunit: Caur_1772; carbamoyl-phosphate synthase small subunit: Caur_0865.
2. Carbamoyl phosphate => N-Carbamoyl-L-aspartate. Carbamoyl phosphate + L-Aspartate <=> Orthophosphate + N-Carbamoyl-L-aspartate (R01397, EC 2.1.3.2). Catalysed by aspartate carbamoyltransferase catalytic subunit: Caur_1891.
3. N-Carbamoyl-L-aspartate <=> (S)-Dihydroorotate. (S)-Dihydroorotate + H2O <=> N-Carbamoyl-L-aspartate (R01993, EC 3.5.2.3). Catalysed by dihydroorotase: Caur_1892, Caur_2748.
4. (S)-Dihydroorotate <=> Orotate. (S)-Dihydroorotate + Fumarate <=> Orotate + Succinate (R01867, EC 1.3.98.1). Catalysed by dihydroorotate dehydrogenase (fumarate): Caur_2081. Alternatively: (S)-Dihydroorotate + Quinone <=> Orotate + Hydroquinone (R01868, EC 1.3.5.2). Catalysed by dihydroorotate dehydrogenase: Caur_3923. Alternatively: (S)-Dihydroorotate + NAD+ <=> Orotate + H+ + NADH (R01869, EC 1.3.1.14). Catalysed by dihydroorotate dehydrogenase electron transfer subunit: Caur_2334; dihydroorotate dehydrogenase (NAD+) catalytic subunit: Caur_2338.
5. Orotate + 5-Phospho-alpha-D-ribose 1-diphosphate <=> Orotidine 5'-phosphate. Orotidine 5'-phosphate + Diphosphate <=> Orotate + 5-Phospho-alpha-D-ribose 1-diphosphate (R01870, EC 2.4.2.10). Catalysed by orotate phosphoribosyltransferase: Caur_3926.
6. Orotidine 5'-phosphate => UMP. Orotidine 5'-phosphate <=> UMP + CO2 (R00965, EC 4.1.1.23). Catalysed by orotidine-5'-phosphate decarboxylase: Caur_3925.

Pyrimidine deoxyribonucleotide biosynthesis, UDP => dTTP (module M00938, partly present):
1. UDP => dUDP. Reaction R02018 (Caur_1750, Caur_3331), as in step 7 of module M00053.
2. dUDP <=> dUTP. Reaction R02331 (Caur_0697), as in step 8 of module M00053.
3. dUTP => dUMP. Reaction R02100. No gene is listed for this step.
4. dUMP => dTMP. Reaction R02101 or R06613. No gene is listed for this step.
5. dTMP => dTDP. ATP + dTMP <=> ADP + dTDP (R02094, EC 2.7.4.9). Catalysed by dTMP kinase: Caur_2234.
6. dTDP <=> dTTP. ATP + dTDP <=> ADP + dTTP (R02093, EC 2.7.4.6). Catalysed by nucleoside-diphosphate kinase: Caur_0697.

Further reactions:
  Uracil => UMP. UMP + Diphosphate <=> Uracil + 5-Phospho-alpha-D-ribose 1-diphosphate (R00966, EC 2.4.2.9). Catalysed by uracil phosphoribosyltransferase: Caur_1530; pyrimidine operon attenuation protein / uracil phosphoribosyltransferase: Caur_1890.
  UMP => Uridine. UMP + H2O <=> Uridine + Orthophosphate (R00963, EC 3.1.3.5). Catalysed by 5'/3'-nucleotidase: Caur_2681, Caur_3807; 5'-nucleotidase / UDP-sugar diphosphatase: Caur_3261.
  Uridine => UMP. ATP + Uridine <=> ADP + UMP (R00964, EC 2.7.1.48). Catalysed by uridine kinase: Caur_1702.
  Uracil <=> Pseudouridine 5'-phosphate. Uracil + D-Ribose 5-phosphate <=> Pseudouridine 5'-phosphate + H2O (R01055, EC 4.2.1.70). Catalysed by pseudouridylate synthase: Caur_2036.
  Uridine => UMP. UTP + Uridine <=> UDP + UMP (R00967). Catalysed by uridine kinase: Caur_1702.
  Uridine => UMP. GTP + Uridine <=> GDP + UMP (R00968, EC 2.7.1.48). Catalysed by uridine kinase: Caur_1702.
  Uridine => UMP. ITP + Uridine <=> IDP + UMP (R00970). Catalysed by uridine kinase: Caur_1702.
  Uridine => UMP. dGTP + Uridine <=> dGDP + UMP (R01880). Catalysed by uridine kinase: Caur_1702.
  Uridine => UMP. dTTP + Uridine <=> dTDP + UMP (R02097). Catalysed by uridine kinase: Caur_1702.
  Uridine => UMP. dCTP + Uridine <=> dCDP + UMP (R02327). Catalysed by uridine kinase: Caur_1702.
  Uridine => UMP. dUTP + Uridine <=> dUDP + UMP (R02332). Catalysed by uridine kinase: Caur_1702.
  dUMP => dUDP. ATP + dUMP <=> ADP + dUDP (R02098, EC 2.7.4.9). Catalysed by dTMP kinase: Caur_2234.
  dUMP => Deoxyuridine. dUMP + H2O <=> Deoxyuridine + Orthophosphate (R02102, EC 3.1.3.5). Catalysed by 5'/3'-nucleotidase: Caur_2681, Caur_3807; 5'-nucleotidase / UDP-sugar diphosphatase: Caur_3261.
  Deoxyuridine => dUMP. ATP + Deoxyuridine <=> ADP + dUMP (R02099, EC 2.7.1.21). Catalysed by thymidine kinase: Caur_2309.
  dTMP => Thymidine. dTMP + H2O <=> Thymidine + Orthophosphate (R01569, EC 3.1.3.5). Catalysed by 5'/3'-nucleotidase: Caur_2681, Caur_3807; 5'-nucleotidase / UDP-sugar diphosphatase: Caur_3261.
  Thymidine => dTMP. ATP + Thymidine <=> ADP + dTMP (R01567, EC 2.7.1.21). Catalysed by thymidine kinase: Caur_2309.
  dTTP => dTMP. dTTP + H2O <=> dTMP + Diphosphate (R11323, EC 3.6.1.-). Catalysed by nucleoside triphosphate pyrophosphatase: Caur_1623.
  UTP => UMP. UTP + H2O <=> UMP + Diphosphate (R00662, EC 3.6.1.-). Catalysed by nucleoside triphosphate pyrophosphatase: Caur_1623.
  CTP => CMP. CTP + H2O <=> CMP + Diphosphate (R00515, EC 3.6.1.-). Catalysed by nucleoside triphosphate pyrophosphatase: Caur_1623.
  Cytidine => CMP. ATP + Cytidine <=> ADP + CMP (R00513, EC 2.7.1.48). Catalysed by uridine kinase: Caur_1702.
  CMP => Cytidine. CMP + H2O <=> Cytidine + Orthophosphate (R00511, EC 3.1.3.5). Catalysed by 5'/3'-nucleotidase: Caur_2681, Caur_3807; 5'-nucleotidase / UDP-sugar diphosphatase: Caur_3261.
  Cytidine => CMP. UTP + Cytidine <=> UDP + CMP (R00516). Catalysed by uridine kinase: Caur_1702.
  CMP <=> CDP. ATP + CMP <=> ADP + CDP (R00512, EC 2.7.4.25). Catalysed by CMP/dCMP kinase: Caur_0972.
  dCMP => Deoxycytidine. dCMP + H2O <=> Deoxycytidine + Orthophosphate (R01664, EC 3.1.3.5). Catalysed by 5'/3'-nucleotidase: Caur_2681, Caur_3807; 5'-nucleotidase / UDP-sugar diphosphatase: Caur_3261.
  dCMP <=> dCDP. ATP + dCMP <=> ADP + dCDP (R01665, EC 2.7.4.25). Catalysed by CMP/dCMP kinase: Caur_0972.
  2'-Deoxy-5-hydroxymethylcytidine-5'-diphosphate => 2'-Deoxy-5-hydroxymethylcytidine-5'-triphosphate. 2'-Deoxy-5-hydroxymethylcytidine-5'-diphosphate + ATP <=> 2'-Deoxy-5-hydroxymethylcytidine-5'-triphosphate + ADP (R00139, EC 2.7.4.6). Catalysed by nucleoside-diphosphate kinase: Caur_0697.
  Deoxycytidine => Deoxyuridine. Deoxycytidine + H2O <=> Deoxyuridine + Ammonia (R02485, EC 3.5.4.5). Catalysed by cytidine deaminase: Caur_2195.
  dCTP => dUTP. dCTP + H2O <=> dUTP + Ammonia (R02325, EC 3.5.4.13). Catalysed by dCTP deaminase: Caur_0990.
  Cytidine => CMP. GTP + Cytidine <=> GDP + CMP (R00517, EC 2.7.1.48). Catalysed by uridine kinase: Caur_1702.
  Cytidine => CMP. dATP + Cytidine <=> dADP + CMP (R01548). Catalysed by uridine kinase: Caur_1702.
  Cytidine => Uridine. Cytidine + H2O <=> Uridine + Ammonia (R01878, EC 3.5.4.5). Catalysed by cytidine deaminase: Caur_2195.
  Cytidine => CMP. dGTP + Cytidine <=> dGDP + CMP (R02091). Catalysed by uridine kinase: Caur_1702.
  Cytidine => CMP. dCTP + Cytidine <=> dCDP + CMP (R02371). Catalysed by uridine kinase: Caur_1702.
  Cytidine => CMP. dUTP + Cytidine <=> dUDP + CMP (R02372). Catalysed by uridine kinase: Caur_1702.
  3'-UMP => Uridine. 3'-UMP + H2O <=> Uridine + Orthophosphate (R01877, EC 3.1.3.6). Catalysed by 5'/3'-nucleotidase: Caur_2681, Caur_3807.
  3'-CMP => Cytidine. 3'-CMP + H2O <=> Cytidine + Orthophosphate (R02370, EC 3.1.3.6). Catalysed by 5'/3'-nucleotidase: Caur_2681, Caur_3807.

Modules complete in this genome:
  Pyrimidine ribonucleotide biosynthesis, UMP => UDP/UTP,CDP/CTP (M00052)
  Deoxyribonucleotide biosynthesis, ADP/GDP/CDP/UDP => dATP/dGTP/dCTP/dUTP (M00053)
